L-phenylalanine biosynthesis in Streptomyces sedi

Class: Amino-acid biosynthesis. Proteins placed by automatic annotation (unreviewed entries).

Sub-pathway: phenylpyruvate from prephenate
Step 1 of 1: prephenate dehydratase (EC 4.2.1.51). Genes: pheA (FH715_12325, A0A5C4V4Z2)
  prephenate + H(+) = 3-phenylpyruvate + CO2 + H2O [RHEA:21648]
